A KEGG organism pathway
Organism: Endosymbiont of unidentified scaly snail isolate Monju (Prokaryotes > Bacteria > other Gammaproteobacteria > unclassified Gammaproteobacteria)
The steps and any description are KEGG's general ones. This genome's genes are matched to them by orthology.

## Genes
* EBS_2338: 5-formyltetrahydrofolate cyclo-ligase [K01934; EC 6.3.3.2]
* folA (EBS_2160): dihydrofolate reductase [K00287; EC 1.5.1.3]
* glyA (EBS_0765): glycine hydroxymethyltransferase [K00600; EC 2.1.2.1]
* thyA (EBS_2161): thymidylate synthase [K00560; EC 2.1.1.45]
* metH (EBS_0380): 5-methyltetrahydrofolate--homocysteine methyltransferase [K00548; EC 2.1.1.13]

Name of this pathway: Folate transport and metabolism - Endosymbiont of unidentified scaly snail isolate Monju
KEGG pathway enm04981
Class: Organismal Systems > Digestive system
